Protein homeostasis > protein quality control > ER Quality Control (ERQC) machinery > BiP chaperone system > ERdj3B-BiP-SDF2 chaperone complex > chaperone component BiP
Sorghum bicolor, MapMan bin assignment (PLAZA 5.0)

Identifier: 19.1.1.2.1.1
Parent bin: Protein homeostasis > protein quality control > ER Quality Control (ERQC) machinery > BiP chaperone system > ERdj3B-BiP-SDF2 chaperone complex

Genes assigned to this bin (3):
- LOC8080966 (heat shock 70 kDa protein 15)
- LOC8064200 (heat shock 70 kDa protein 15)
- LOC110431228 (heat shock 70 kDa protein 16)
